Lanosterol biosynthesis in Brachypodius melanocephalos

Class: Terpene metabolism. Proteins placed by automatic annotation (unreviewed entries).

Sub-pathway: lanosterol from farnesyl diphosphate
Step 1 of 3: squalene synthase (EC 2.5.1.21). Genes: Fdft1 (BRAATR_R03679, A0A7K7MNI1)
  2 (2E,6E)-farnesyl diphosphate + NADH + H(+) = squalene + 2 diphosphate + NAD(+) [RHEA:32299]
  2 (2E,6E)-farnesyl diphosphate + NADPH + H(+) = squalene + 2 diphosphate + NADP(+) [RHEA:32295]
  presqualene diphosphate + NADPH + H(+) = squalene + diphosphate + NADP(+) [RHEA:22232]
  presqualene diphosphate + NADH + H(+) = squalene + diphosphate + NAD(+) [RHEA:22228]
  2 (2E,6E)-farnesyl diphosphate = presqualene diphosphate + diphosphate [RHEA:22672]
Step 2 of 3: squalene monooxygenase (EC 1.14.14.17). Genes: Sqle (BRAATR_R07491, A0A7K7M8I9)
  squalene + reduced [NADPH--hemoprotein reductase] + O2 = (S)-2,3-epoxysqualene + oxidized [NADPH--hemoprotein reductase] + H2O + H(+) [RHEA:25282]
